A KEGG organism pathway
Organism: Drosophila arizonae (Eukaryotes > Animals > Insects > Diptera)
Genes are placed on KEGG's reference pathway by orthology. The organism may not use every step.

## Genes
  Vha100-5 (108611789): V-type proton ATPase 116 kDa subunit a [K02154]
  Vha100-3 (108616974): V-type proton ATPase 116 kDa subunit a [K02154]
  Vha100-4 (108620777): V-type proton ATPase 116 kDa subunit a-like [K02154]
  Vha100-2 (108620778): V-type proton ATPase 116 kDa subunit a-like [K02154]
  Vha100-1 (108621304): V-type proton ATPase 116 kDa subunit a isoform X1 [K02154]
  VhaAC39-2 (108611810): probable V-type proton ATPase subunit d 2 [K02146]
  VhaAC39-1 (108620011): V-type proton ATPase subunit d 1 [K02146]
  VhaSFD (108609830): V-type proton ATPase subunit H isoform X1 [K02144]
  VhaAC45 (108617412): uncharacterized protein LOC108617412 [K03662]
  108611665: V-type proton ATPase 16 kDa proteolipid subunit-like [K02155]
  108612401: V-type proton ATPase 16 kDa proteolipid subunit-like [K02155]
  108612638: V-type proton ATPase 16 kDa proteolipid subunit-like isoform X1 [K02155]
  108612718: V-type proton ATPase 16 kDa proteolipid subunit-like [K02155]
  Vha16-1 (108615661): V-type proton ATPase 16 kDa proteolipid subunit [K02155]
  108621216: V-type proton ATPase 21 kDa proteolipid subunit-like [K03661]
  108621218: V-type proton ATPase 21 kDa proteolipid subunit [K03661]
  Rbcn-3A (108618623): dmX-like protein 2 [K24155]
  Rbcn-3B (108618764): WD repeat-containing protein 7 [K24738]
  CtsB (108619787): cathepsin B [K01363; EC 3.4.22.1]
  108611792: lysosomal aspartic protease-like [K01379; EC 3.4.23.5]
  108611793: lysosomal aspartic protease-like [K01379; EC 3.4.23.5]
  108615105: lysosomal aspartic protease [K01379; EC 3.4.23.5]
  cathD (108616595): lysosomal aspartic protease [K01379; EC 3.4.23.5]
  108619031: aspartic proteinase [K01379; EC 3.4.23.5]
  108619997: lysosomal aspartic protease-like [K01379; EC 3.4.23.5]
  108619998: lysosomal aspartic protease-like [K01379; EC 3.4.23.5]
  108608676: putative cysteine proteinase CG12163 isoform X1 [K01373; EC 3.4.22.41]
  108612626: LOW QUALITY PROTEIN: cathepsin L1-like [K01365; EC 3.4.22.15]
  108612627: cathepsin L-like [K01365; EC 3.4.22.15]
  108614969: cathepsin L1-like [K01365; EC 3.4.22.15]
  CtsL2 (108614996): cathepsin L1 [K01365; EC 3.4.22.15]
  CtsL1 (108615155): cathepsin L [K01365; EC 3.4.22.15]
  108617400: cathepsin L1-like [K01365; EC 3.4.22.15]
  CtsK2 (108617443): cathepsin L1 [K01365; EC 3.4.22.15]
  Gal (108610623): beta-galactosidase isoform X1 [K12309; EC 3.2.1.23]
  Ect3 (108621889): beta-galactosidase [K12309; EC 3.2.1.23]
  Gba1b (108609056): glucosylceramidase [K01201; EC 3.2.1.45]
  Gba1a (108621458): glucosylceramidase [K01201; EC 3.2.1.45]
  Idua (108610286): alpha-L-iduronidase [K01217; EC 3.2.1.76]
  108610423: alpha-N-acetylgalactosaminidase isoform X1 [K01204; EC 3.2.1.49]
  Naglu (108611004): alpha-N-acetylglucosaminidase [K01205; EC 3.2.1.50]
  108616970: beta-glucuronidase-like isoform X1 [K01195; EC 3.2.1.31]
  108616971: beta-glucuronidase isoform X1 [K01195; EC 3.2.1.31]
  108613173: putative alpha-L-fucosidase [K01206; EC 3.2.1.51]
  108613183: putative alpha-L-fucosidase [K01206; EC 3.2.1.51]
  Hexo1 (108612491): chitooligosaccharidolytic beta-N-acetylglucosaminidase [K12373; EC 3.2.1.52]
  Hexo2 (108619552): chitooligosaccharidolytic beta-N-acetylglucosaminidase [K12373; EC 3.2.1.52]
  108608789: beta-mannosidase [K01192; EC 3.2.1.25]
  108608790: beta-mannosidase-like [K01192; EC 3.2.1.25]
  LManII (108610905): lysosomal alpha-mannosidase-like isoform X1 [K12311; EC 3.2.1.24]
  108617790: N-acetylglucosamine-6-sulfatase-like [K01137; EC 3.1.6.14]
  Ids (108614650): iduronate 2-sulfatase [K01136; EC 3.1.6.13]
  Sgsh (108621019): N-sulphoglucosamine sulphohydrolase [K01565; EC 3.10.1.1]
  108609614: lipase 1-like [K01052; EC 3.1.1.13]
  108611796: lipase 3 isoform X1 [K01052; EC 3.1.1.13]
  108611797: lipase 1-like [K01052; EC 3.1.1.13]
  108611798: lipase 1 [K01052; EC 3.1.1.13]
  Lip2 (108611914): lipase 1 [K01052; EC 3.1.1.13]
  108612120: lipase 3-like [K01052; EC 3.1.1.13]
  108612121: lipase 1-like [K01052; EC 3.1.1.13]
  108615823: lipase 3 [K01052; EC 3.1.1.13]
  Lip3 (108621293): lipase 3 [K01052; EC 3.1.1.13]
  108610575: group XV phospholipase A2 [K06129; EC 3.1.1.5]
  DNaseII (108621276): plancitoxin-1 [K01158; EC 3.1.22.1]
  108621426: lysosomal acid phosphatase [K14410; EC 3.1.3.2]
  Acph-1 (108621738): prostatic acid phosphatase [K14410; EC 3.1.3.2]
  108609096: sphingomyelin phosphodiesterase [K12350; EC 3.1.4.12]
  108616870: sphingomyelin phosphodiesterase isoform X1 [K12350; EC 3.1.4.12]
  108616053: putative N(4)-(beta-N-acetylglucosaminyl)-L-asparaginase GA14866 [K01444; EC 3.5.1.26]
  Sap-r (108619209): uncharacterized protein LOC108619209 [K12382]
  Ppt2 (108611339): lysosomal thioesterase PPT2 homolog isoform X1 [K01074; EC 3.1.2.22]
  Ppt1 (108619558): palmitoyl-protein thioesterase 1 [K01074; EC 3.1.2.22]
  Lamp1 (108609929): cell wall protein DAN4 isoform X1 [K06528]
  Tsp39D (108612010): CD63 antigen [K06497]
  Tsp47F (108615122): 23 kDa integral membrane protein [K06497]
  Tsp42Ee (108615378): 23 kDa integral membrane protein [K06497]
  Tsp42Ec (108615379): 23 kDa integral membrane protein [K06497]
  Tsp42Ed (108615380): 23 kDa integral membrane protein [K06497]
  Tsp42Ea (108615384): 23 kDa integral membrane protein [K06497]
  108615387: 23 kDa integral membrane protein [K06497]
  Tsp42Ek (108615390): protein late bloomer [K06497]
  Tsp42Er (108617079): protein late bloomer [K06497]
  Tsp29Fa (108617996): CD63 antigen [K06497]
  Npc1a (108611035): Niemann-Pick C1 protein [K12385]
  Npc1b (108620106): Niemann-Pick C1 protein [K12385]
  108609123: MD-2-related lipid-recognition protein-like [K13443]
  108610567: protein NPC2 homolog [K13443]
  108611721: protein NPC2 homolog [K13443]
  Npc2f (108612468): epididymal secretory protein E1 [K13443]
  Npc2d (108620867): uncharacterized protein LOC108620867 [K13443]
  Npc2e (108620868): epididymal secretory protein E1 isoform X1 [K13443]
  Npc2c (108620869): epididymal secretory protein E1 [K13443]
  Npc2b (108621543): ecdysteroid-regulated 16 kDa protein [K13443]
  Ctns (108621827): cystinosin homolog [K12386]
  108614898: putative inorganic phosphate cotransporter [K12301]
  MFS14 (108615712): putative inorganic phosphate cotransporter isoform X1 [K12301]
  108615714: putative inorganic phosphate cotransporter [K12301]
  108615715: putative inorganic phosphate cotransporter [K12301]
  108615717: putative inorganic phosphate cotransporter [K12301]
  MFS12 (108616912): putative inorganic phosphate cotransporter [K12301]
  Picot (108616977): putative inorganic phosphate cotransporter isoform X1 [K12301]
  108617357: sialin [K12301]
  MFS1 (108617419): putative inorganic phosphate cotransporter [K12301]
  MFS10 (108618742): putative inorganic phosphate cotransporter [K12301]
  108620551: putative inorganic phosphate cotransporter [K12301]
  Mvl (108621372): protein Malvolio isoform X1 [K21398]
  108616099: uncharacterized protein LOC108616099 isoform X1 [K12387]
  Cln3 (108614426): LOW QUALITY PROTEIN: battenin [K12389]
  Cln7 (108613647): major facilitator superfamily domain-containing protein 8 isoform X1 [K12307]
  Hgsnat (108618640): heparan-alpha-glucosaminide N-acetyltransferase [K10532; EC 2.3.1.78]
  108614524: sulfatase-modifying factor 1 [K13444; EC 1.8.3.7]
  Gnptab (108617543): N-acetylglucosamine-1-phosphotransferase subunits alpha/beta [K08239; EC 2.7.8.17]
  Lerp (108621056): cation-independent mannose-6-phosphate receptor isoform X1 [K06564]
  Clc (108613133): clathrin light chain [K04645]
  Chc (108620999): clathrin heavy chain [K04646]
  AP-1gamma (108619022): AP-1 complex subunit gamma-1 isoform X1 [K12391]
  AP-1-2beta (108619098): AP-1 complex subunit beta-1 [K12392]
  AP-1mu (108613334): AP-1 complex subunit mu-1 [K12393]
  AP-1sigma (108612939): AP-1 complex subunit sigma-2 isoform X1 [K12394]
  g (108617886): AP-3 complex subunit delta isoform X1 [K12396]
  rb (108619213): AP-3 complex subunit beta-2 [K12397]
  cm (108619542): AP-3 complex subunit mu-1 [K12398]
  or (108616847): AP-3 complex subunit sigma-2 [K12399]
  Gga (108618378): ADP-ribosylation factor-binding protein GGA2 [K12404]
  108614894: lipopolysaccharide-induced tumor necrosis factor-alpha factor homolog [K19363]
  108616440: lipopolysaccharide-induced tumor necrosis factor-alpha factor homolog [K19363]
  108616442: lipopolysaccharide-induced tumor necrosis factor-alpha factor homolog [K19363]
  108616448: lipopolysaccharide-induced tumor necrosis factor-alpha factor homolog [K19363]
  108616449: lipopolysaccharide-induced tumor necrosis factor-alpha factor homolog [K19363]
  108616450: lipopolysaccharide-induced tumor necrosis factor-alpha factor homolog [K19363]
  108616451: uncharacterized protein LOC108616451 [K19363]
  108616452: lipopolysaccharide-induced tumor necrosis factor-alpha factor homolog [K19363]
  108616455: lipopolysaccharide-induced tumor necrosis factor-alpha factor homolog [K19363]
  108616456: lipopolysaccharide-induced tumor necrosis factor-alpha factor homolog [K19363]
  108616457: lipopolysaccharide-induced tumor necrosis factor-alpha factor homolog [K19363]
  108611429: TLD domain-containing protein 1 [K27947]
  108612152: lipase 1-like isoform X1

This pathway is Lysosome - Drosophila arizonae.
KEGG pathway daz04142
Class: Cellular Processes > Transport and catabolism
